Complex: Predicted complex CD276-CEACAM21-FCRL2-GABBR2 and others
Organism: Homo sapiens
Complex Portal accession: CPX-21054

Components:
GABBR2 (Gamma-aminobutyric acid type B receptor subunit 2, UniProt O75899)
HBD (Hemoglobin subunit delta, UniProt P02042)
RYK (Inactive tyrosine-protein kinase RYK, UniProt P34925)
TNFSF9 (Tumor necrosis factor ligand superfamily member 9, UniProt P41273)
PCDH1 (Protocadherin-1, UniProt Q08174)
CEACAM21 (Cell adhesion molecule CEACAM21, UniProt Q3KPI0)
CD276 (CD276 antigen, UniProt Q5ZPR3)
NCR3LG1 (Natural cytotoxicity triggering receptor 3 ligand 1, UniProt Q68D85)
ITFG1 (T-cell immunomodulatory protein, UniProt Q8TB96)
RAET1E (Retinoic acid early transcript 1E, UniProt Q8TD07)
NECTIN2 (Nectin-2, UniProt Q92692)
FCRL2 (Fc receptor-like protein 2, UniProt Q96LA5)
SLC2A13 (Proton myo-inositol cotransporter, UniProt Q96QE2)
ULBP3 (UL16-binding protein 3, UniProt Q9BZM4)
ULBP2 (UL16-binding protein 2, UniProt Q9BZM5)
ULBP1 (UL16-binding protein 1, UniProt Q9BZM6)
PODXL2 (Podocalyxin-like protein 2, UniProt Q9NZ53)
SLAMF8 (SLAM family member 8, UniProt Q9P0V8)

hu.MAP: huMAP3_14140.1
Evidence: machine learning method evidence used in automatic assertion (ECO:0008004)